Pentose phosphate pathway in Oceanispirochaeta crateris

Class: Carbohydrate degradation. Proteins placed by automatic annotation (unreviewed entries).

Sub-pathway: D-ribulose 5-phosphate from D-glucose 6-phosphate (oxidative stage)
Step 1 of 3: glucose-6-phosphate dehydrogenase (NADP(+)) (EC 1.1.1.49); glucose-6-phosphate dehydrogenase [NAD(P)(+)] (EC 1.1.1.363). Genes: zwf (EXM22_05290, A0A5C1QIL3)
  D-glucose 6-phosphate + NADP(+) = 6-phospho-D-glucono-1,5-lactone + NADPH + H(+) [RHEA:15841]
Step 2 of 3: 6-phosphogluconolactonase (EC 3.1.1.31). Genes: pgl (EXM22_08755, A0A5C1QM69)
  6-phospho-D-glucono-1,5-lactone + H2O = 6-phospho-D-gluconate + H(+) [RHEA:12556]
Step 3 of 3: phosphogluconate dehydrogenase (NADP(+)-dependent, decarboxylating) (EC 1.1.1.44). Genes: gnd (EXM22_15150, A0A5C1QNK4)
  6-phospho-D-gluconate + NADP(+) = D-ribulose 5-phosphate + CO2 + NADPH [RHEA:10116]
